Organism: Anthoceros agrestis
Source: MapMan bin assignment (PLAZA 5.0)

Genes assigned to this bin (1):
- AagrBONN_evm.TU.Sc2ySwM_228.1231

MapMan bin: Vesicle trafficking > post-Golgi trafficking > clathrin coated vesicle (CCV) machinery > clathrin triskelion structure > heavy chain
Identifier: 22.3.1.1.1
Parent bin: Vesicle trafficking > post-Golgi trafficking > clathrin coated vesicle (CCV) machinery > clathrin triskelion structure
